Phosphatidylinositol signaling pathway in Glossina austeni

Class: Signal transduction. Proteins placed by automatic annotation (unreviewed entries).

Other members. Genes: GAUT015591 (A0A1A9UUE3)
